Asparagine biosynthesis in Aegicerativicinus sediminis SM2-F

Genome GCF_015476115.1 (Bacteroidota); 1 of 2 orthologous groups present.

- AsnB, Asparagine synthetase B (glutamine-hydrolyzing) (COG0367; EC 6.3.5.4): ISU00_RS01555 (WP_228852283.1, 556 aa), ISU00_RS12895 (WP_228851080.1, 460 aa)
Not found in this genome: AsnA (COG2502)
